One subsystem of Dekkera_bruxellensis (Yeast-Species-GEMs, models), a genome-scale metabolic model of Brettanomyces bruxellensis: 530 reactions and 242 genes (part 1 of 4).

1. 2-dehydropantoate 2-reductase, EC 1.1.1.169
   2-dehydropantoate + H+ + NADPH => (R)-pantoate + NADP(+)  (cytoplasm)
   Genes: A0A3F2XXX4_DEKBR
   KEGG R02472; MetaNetX MNXR97779

2. pantothenate synthase, EC 6.3.2.1
   (R)-pantoate + ATP + beta-alanine => (R)-pantothenate + AMP + diphosphate + H+  (cytoplasm)
   Genes: Dekkera_bruxellensis@Seq_2100 or A0A3F2Y5M7_DEKBR or Dekkera_bruxellensis@Seq_5165 or Dekkera_bruxellensis@Seq_5221 or A0A3F2Y3X5_DEKBR
   KEGG R02473; MetaNetX MNXR102345

3. aldehyde dehydrogenase (acetaldehyde, NADP), EC 1.2.1.4
   acetaldehyde + H2O + NADP(+) => acetate + 2 H+ + NADPH  (cytoplasm)
   Genes: Dekkera_bruxellensis@Seq_1901 or A0A3F2Y088_DEKBR or Dekkera_bruxellensis@Seq_5334
   KEGG R00711; MetaNetX MNXR95750

4. acetyl-CoA synthetase, EC 6.2.1.1
   acetate + ATP + CoA => acetyl-CoA + AMP + diphosphate  (cytoplasm)
   Genes: A0A3F2Y0X7_DEKBR or A0A3F2Y4B7_DEKBR
   KEGG R00235; MetaNetX MNXR95413

5. 2-isopropylmalate synthase, EC 2.3.3.13
   3-methyl-2-oxobutanoate + acetyl-CoA + H2O => 2-isopropylmalate + CoA + H+  (cytoplasm)
   Genes: A0A3F2Y4B0_DEKBR or A0A3F2Y743_DEKBR
   KEGG R01213; MetaNetX MNXR100879

6. 2-isopropylmalate hydratase, EC 4.2.1.33
   2-isopropylmaleic acid + H2O <=> 2-isopropylmalate  (cytoplasm)
   Genes: A0A3F2Y248_DEKBR
   KEGG R03968; MetaNetX MNXR100826

7. acetyl-CoA C-acetyltransferase, EC 2.3.1.9
   2 acetyl-CoA <=> acetoacetyl-CoA + CoA  (cytoplasm)
   Genes: A0A3F2Y8B3_DEKBR
   MetaNetX MNXR95194

8. hydroxymethylglutaryl CoA synthase, EC 2.3.3.10
   acetoacetyl-CoA + acetyl-CoA + H2O => 3-hydroxy-3-methylglutaryl-CoA + CoA + H+  (cytoplasm)
   Genes: Dekkera_bruxellensis@Seq_1358
   KEGG R01978; MetaNetX MNXR107257

9. hydroxymethylglutaryl CoA reductase, EC 1.1.1.34
   3-hydroxy-3-methylglutaryl-CoA + 2 H+ + 2 NADPH => (R)-mevalonate + CoA + 2 NADP(+)  (cytoplasm)
   Genes: A0A3F2XYL4_DEKBR
   KEGG R02082; MetaNetX MNXR107304

10. mevalonate kinase (atp), EC 2.7.1.36
   (R)-mevalonate + ATP => (R)-5-phosphomevalonic acid + ADP + H+  (cytoplasm)
   Genes: A0A3F2Y625_DEKBR
   KEGG R02245; MetaNetX MNXR101495

11. phosphomevalonate kinase, EC 2.7.4.2
   (R)-5-phosphomevalonic acid + ATP => (R)-5-diphosphomevalonic acid + ADP  (cytoplasm)
   Genes: A0A3F2XXL7_DEKBR
   KEGG R03245; MetaNetX MNXR103043

12. mevalonate pyrophoshate decarboxylase, EC 4.1.1.33
   (R)-5-diphosphomevalonic acid + ATP => ADP + CO2 + isopentenyl diphosphate + phosphate  (cytoplasm)
   Genes: A0A3F2Y705_DEKBR
   KEGG R01121; MetaNetX MNXR97776

13. dimethylallyltranstransferase, EC 2.5.1.1, 2.5.1.10
   isopentenyl diphosphate + prenyl diphosphate(3-) => diphosphate + geranyl diphosphate  (cytoplasm)
   Genes: A0A3F2Y724_DEKBR
   KEGG R01658; MetaNetX MNXR97512

14. geranyltranstransferase, EC 2.5.1.1, 2.5.1.10
   geranyl diphosphate + isopentenyl diphosphate => farnesyl diphosphate + diphosphate  (cytoplasm)
   Genes: A0A3F2Y724_DEKBR
   KEGG R02003; MetaNetX MNXR99634

15. farnesyltranstransferase, EC 2.5.1.-, 2.5.1.1, 2.5.1.10, 2.5.1.29
   farnesyl diphosphate + isopentenyl diphosphate => geranylgeranyl diphosphate + diphosphate  (cytoplasm)
   Genes: A0A3F2Y0M9_DEKBR
   KEGG R02061; MetaNetX MNXR99650

16. squalene synthase, EC 2.5.1.21
   2 farnesyl diphosphate + H+ + NADPH => 2 diphosphate + NADP(+) + squalene  (cytoplasm)
   Genes: A0A3F2Y3S5_DEKBR
   KEGG R06223; MetaNetX MNXR104529

17. aldehyde dehydrogenase (indole-3-acetaldehyde, NADP), EC 1.2.1.4
   H2O + indol-3-ylacetaldehyde + NADP(+) => 2 H+ + indole-3-acetate + NADPH  (cytoplasm)
   Genes: Dekkera_bruxellensis@Seq_1901 or A0A3F2Y088_DEKBR or Dekkera_bruxellensis@Seq_5334
   MetaNetX MNXR95746

18. glucose 6-phosphate dehydrogenase, EC 1.1.1.49
   D-glucose 6-phosphate + NADP(+) => 6-O-phosphono-D-glucono-1,5-lactone + H+ + NADPH  (cytoplasm)
   Genes: A0A3F2Y2X8_DEKBR
   KEGG R00835; MetaNetX MNXR99907

19. 6-phosphogluconolactonase, EC 3.1.1.31
   6-O-phosphono-D-glucono-1,5-lactone + H2O => 6-phospho-D-gluconate + H+  (cytoplasm)
   Genes: A0A3F2Y3U6_DEKBR
   KEGG R02035; MetaNetX MNXR102539

20. phosphogluconate dehydrogenase, EC 1.1.1.44
   6-phospho-D-gluconate + NADP(+) => CO2 + D-ribulose 5-phosphate + NADPH  (cytoplasm)
   Genes: A0A3F2Y549_DEKBR
   KEGG R01528; MetaNetX MNXR100389

21. ribose-5-phosphate isomerase, EC 5.3.1.6
   D-ribulose 5-phosphate <=> ribose-5-phosphate  (cytoplasm)
   Genes: A0A3F2Y2A7_DEKBR
   MetaNetX MNXR104084

22. phosphopentomutase, EC 5.4.2.2, 5.4.2.7
   alpha-D-ribose 1-phosphate(2-) <=> ribose-5-phosphate  (cytoplasm)
   Genes: A0A3F2Y1L3_DEKBR or A0A3F2Y7F2_DEKBR
   MetaNetX MNXR103115

23. phosphoribosylpyrophosphate synthetase, EC 2.7.6.1
   ATP + ribose-5-phosphate => AMP + H+ + PRPP  (cytoplasm)
   Genes: (A0A3F2Y452_DEKBR and A0A3F2XZ36_DEKBR) or (A0A3F2Y452_DEKBR and Dekkera_bruxellensis@Seq_574) or (A0A3F2Y452_DEKBR and A0A3F2Y4D9_DEKBR) or (A0A3F2Y4D9_DEKBR and A0A3F2Y9S6_DEKBR)
   MetaNetX MNXR103215

24. anthranilate phosphoribosyltransferase, EC 2.4.2.18
   anthranilate + PRPP => diphosphate + N-(5-phospho-beta-D-ribosyl)anthranilate  (cytoplasm)
   Genes: A0A3F2XXH8_DEKBR
   KEGG R01073; MetaNetX MNXR95842

25. phosphoribosylanthranilate isomerase, EC 5.3.1.24
   N-(5-phospho-beta-D-ribosyl)anthranilate => 1-(2-carboxyphenylamino)-1-deoxy-D-ribulose 5-phosphate  (cytoplasm)
   Genes: A0A3F2Y3E4_DEKBR
   KEGG R03509; MetaNetX MNXR103156

26. indole-3-glycerol-phosphate synthase, EC 4.1.1.48, 4.1.3.27
   1-(2-carboxyphenylamino)-1-deoxy-D-ribulose 5-phosphate + H+ => 1-C-(indol-3-yl)glycerol 3-phosphate + CO2 + H2O  (cytoplasm)
   Genes: Dekkera_bruxellensis@Seq_3300
   KEGG R03508; MetaNetX MNXR100814

27. tryptophan synthase (indoleglycerol phosphate), EC 4.2.1.20
   1-C-(indol-3-yl)glycerol 3-phosphate + L-serine => glyceraldehyde 3-phosphate + H2O + L-tryptophan  (cytoplasm)
   Genes: A0A3F2Y3U7_DEKBR
   MetaNetX MNXR132685

28. fructose-bisphosphate aldolase, EC 4.1.2.13
   D-fructose 1,6-bisphosphate <=> dihydroxyacetone phosphate + glyceraldehyde 3-phosphate  (cytoplasm)
   Genes: A0A3F2Y9V2_DEKBR
   MetaNetX MNXR124532

29. D-fructose 1-phosphate D-glyceraldehyde-3-phosphate-lyase, EC 4.1.2.13
   D-fructose 1-phosphate <=> D-glyceraldehyde + dihydroxyacetone phosphate  (cytoplasm)
   Genes: A0A3F2Y9V2_DEKBR
   KEGG R02568; MetaNetX MNXR99460

30. glycerol-3-phosphate dehydrogenase (NAD), EC 1.1.1.8
   dihydroxyacetone phosphate + H+ + NADH => glycerol 3-phosphate + NAD  (cytoplasm)
   Genes: A0A3F2Y141_DEKBR
   KEGG R00842; MetaNetX MNXR99876

31. sedoheptulose 1,7-bisphosphate D-glyceraldehyde-3-phosphate-lyase, EC 4.1.2.13
   sedoheptulose 1,7-bisphosphate <=> D-erythrose 4-phosphate + dihydroxyacetone phosphate  (cytoplasm)
   Genes: A0A3F2Y9V2_DEKBR
   KEGG R01829; MetaNetX MNXR99461

32. 3-deoxy-D-arabino-heptulosonate 7-phosphate synthetase, EC 2.5.1.54
   D-erythrose 4-phosphate + H2O + phosphoenolpyruvate => 7-phospho-2-dehydro-3-deoxy-D-arabino-heptonic acid + phosphate  (cytoplasm)
   Genes: Dekkera_bruxellensis@Seq_556 or Dekkera_bruxellensis@Seq_293
   KEGG R01826; MetaNetX MNXR97218

33. 3-dehydroquinate synthase, EC 1.1.1.25, 2.5.1.19, 2.7.1.71, 4.2.1.10, 4.2.3.4
   7-phospho-2-dehydro-3-deoxy-D-arabino-heptonic acid => 3-dehydroquinate + phosphate  (cytoplasm)
   Genes: A0A3F2Y6Q2_DEKBR
   KEGG R03083; MetaNetX MNXR97447

34. 3-dehydroquinate dehydratase, EC 1.1.1.25, 2.5.1.19, 2.7.1.71, 4.2.1.10, 4.2.3.4
   3-dehydroquinate => 3-dehydroshikimate + H2O  (cytoplasm)
   Genes: A0A3F2Y6Q2_DEKBR
   KEGG R03084; MetaNetX MNXR97449

35. shikimate dehydrogenase, EC 1.1.1.25, 2.5.1.19, 2.7.1.71, 4.2.1.10, 4.2.3.4
   3-dehydroshikimate + H+ + NADPH => NADP(+) + shikimate  (cytoplasm)
   Genes: A0A3F2Y6Q2_DEKBR
   KEGG R02413; MetaNetX MNXR104378

36. isocitrate dehydrogenase (NADP), EC 1.1.1.42
   isocitrate + NADP(+) => 2-oxoglutarate + CO2 + NADPH  (cytoplasm)
   Genes: A0A3F2Y9Z0_DEKBR or A0A3F2Y1S0_DEKBR
   MetaNetX MNXR100781

37. 2-aminoadipate transaminase, EC 2.6.1.39, 2.6.1.57, 2.6.1.7
   2-oxoadipic acid + L-glutamate <=> 2-oxoglutarate + L-2-aminoadipate  (cytoplasm)
   Genes: A0A3F2Y4N4_DEKBR or Dekkera_bruxellensis@Seq_4663 or A0A3F2YAC1_DEKBR
   KEGG R01939; MetaNetX MNXR95160

38. aspartate transaminase, EC 2.6.1.1
   2-oxoglutarate + L-aspartate <=> L-glutamate + oxaloacetate  (cytoplasm)
   Genes: A0A3F2Y338_DEKBR or A0A3F2XY64_DEKBR
   KEGG R00355; MetaNetX MNXR96079

39. glutamate decarboxylase, EC 4.1.1.15
   H+ + L-glutamate => CO2 + gamma-aminobutyrate  (cytoplasm)
   Genes: A0A3F2Y8I8_DEKBR
   KEGG R00261; MetaNetX MNXR95942

40. glutamyl-tRNA synthetase, EC 6.1.1.17
   ATP + L-glutamate + tRNA(Glu) => AMP + diphosphate + Glu-tRNA(Glu)  (cytoplasm)
   Genes: A0A3F2XWD7_DEKBR
   KEGG R05578; MetaNetX MNXR100295

41. histidinol-phosphate transaminase, EC 2.6.1.9
   3-(imidazol-4-yl)-2-oxopropyl dihydrogen phosphate + L-glutamate => 2-oxoglutarate + L-histidinol phosphate  (cytoplasm)
   Genes: A0A3F2Y658_DEKBR
   KEGG R03243; MetaNetX MNXR95852

42. glutamate synthase (NADH2), EC 1.4.1.14
   2-oxoglutarate + H+ + L-glutamine + NADH => 2 L-glutamate + NAD  (cytoplasm)
   Genes: A0A3F2Y2L1_DEKBR
   KEGG R00093; MetaNetX MNXR100289

43. isoleucine transaminase, EC 2.6.1.42
   2-oxoglutarate + L-isoleucine <=> (S)-3-methyl-2-oxopentanoate + L-glutamate  (cytoplasm)
   Genes: A0A3F2Y400_DEKBR
   KEGG R02199; MetaNetX MNXR96228

44. 3-methyl-2-oxopentanoate decarboxylase, EC 4.1.1.-, 4.1.1.1, 4.1.1.43, 4.1.1.74
   (S)-3-methyl-2-oxopentanoate + H+ => 2-methylbutanal + CO2  (cytoplasm)
   Genes: A0A3F2Y4V8_DEKBR
   KEGG R03894; MetaNetX MNXR94925

45. aldehyde dehydrogenase (2-methylbutanol, NAD), EC 1.1.1.-, 1.1.1.1, 1.1.1.284
   2-methylbutanal + H+ + NADH => 2-methylbutanol + NAD  (cytoplasm)
   Genes: A0A3F2XYU1_DEKBR or A0A3F2XYX7_DEKBR or A0A3F2Y544_DEKBR or A0A3F2Y1W9_DEKBR
   MetaNetX MNXR95716

46. aldehyde dehydrogenase (2-methylbutanol, NADP), EC 1.1.1.-, 1.1.1.2
   2-methylbutanal + H+ + NADPH => 2-methylbutanol + NADP(+)  (cytoplasm)
   Genes: A0A3F2Y6Q3_DEKBR or A0A3F2Y4U5_DEKBR or A0A3F2Y2F0_DEKBR
   MetaNetX MNXR95717

47. prephenate dehydrogenase (NADP), EC 1.3.1.13
   NADP(+) + prephenate => 3-(4-hydroxyphenyl)pyruvate + CO2 + NADPH  (cytoplasm)
   Genes: A0A3F2Y9H9_DEKBR
   KEGG R01730; MetaNetX MNXR103122

48. tyrosine transaminase, EC 2.6.1.39, 2.6.1.57
   3-(4-hydroxyphenyl)pyruvate + L-glutamate <=> 2-oxoglutarate + L-tyrosine  (cytoplasm)
   Genes: Dekkera_bruxellensis@Seq_4663
   KEGG R00734; MetaNetX MNXR105000

49. L-erythro-4-hydroxyglutamate:2-oxoglutarate aminotransferase, EC 2.6.1.1
   2-oxoglutarate + erythro-4-hydroxy-L-glutamic acid => 4-hydroxy-2-oxoglutarate + L-glutamate  (cytoplasm)
   Genes: A0A3F2Y338_DEKBR
   MetaNetX MNXR97908

50. leucine transaminase, EC 2.6.1.42
   2-oxoglutarate + L-leucine <=> 4-methyl-2-oxopentanoate + L-glutamate  (cytoplasm)
   Genes: A0A3F2Y400_DEKBR
   KEGG R01090; MetaNetX MNXR96229

51. 4-methyl-2-oxopentanoate decarboxylase, EC 4.1.1.-
   4-methyl-2-oxopentanoate + H+ => 3-methylbutanal + CO2  (cytoplasm)
   Genes: A0A3F2Y4V8_DEKBR
   MetaNetX MNXR95033

52. aldehyde dehydrogenase (isoamyl alcohol, NAD), EC 1.1.1.-, 1.1.1.1, 1.1.1.284
   3-methylbutanal + H+ + NADH => isoamylol + NAD  (cytoplasm)
   Genes: A0A3F2XYU1_DEKBR or A0A3F2XYX7_DEKBR or A0A3F2Y544_DEKBR or A0A3F2Y1W9_DEKBR
   KEGG R05685; MetaNetX MNXR95720

53. aldehyde dehydrogenase (isoamyl alcohol, NADP), EC 1.1.1.2
   3-methylbutanal + H+ + NADPH => isoamylol + NADP(+)  (cytoplasm)
   Genes: A0A3F2Y6Q3_DEKBR or A0A3F2Y2F0_DEKBR
   KEGG R05686; MetaNetX MNXR95721

54. phenylalanine transaminase, EC 2.6.1.39, 2.6.1.57
   2-oxoglutarate + L-phenylalanine <=> keto-phenylpyruvate + L-glutamate  (cytoplasm)
   Genes: Dekkera_bruxellensis@Seq_4663
   KEGG R00694; MetaNetX MNXR102631

55. phenylalanine transaminase, EC 2.6.1.57, 2.6.1.7
   L-phenylalanine + pyruvate <=> keto-phenylpyruvate + L-alanine  (cytoplasm)
   Genes: A0A3F2YA20_DEKBR
   KEGG R00694; MetaNetX MNXR102631

56. tryptophan transaminase, EC 2.6.1.57, 2.6.1.7
   keto-phenylpyruvate + L-tryptophan => indole-3-pyruvate + L-phenylalanine  (cytoplasm)
   Genes: A0A3F2YA20_DEKBR
   KEGG R00684; MetaNetX MNXR104947

57. indole-3-pyruvate decarboxylase, EC 4.1.1.-, 4.1.1.1, 4.1.1.43, 4.1.1.74
   H+ + indole-3-pyruvate => CO2 + indol-3-ylacetaldehyde  (cytoplasm)
   Genes: A0A3F2Y4V8_DEKBR
   KEGG R01974; MetaNetX MNXR100837

58. aldehyde dehydrogenase (tryptophol, NAD), EC 1.1.1.-, 1.1.1.1, 1.1.1.284
   H+ + indol-3-ylacetaldehyde + NADH => NAD + tryptophol  (cytoplasm)
   Genes: A0A3F2XYU1_DEKBR or A0A3F2XYX7_DEKBR or A0A3F2Y544_DEKBR or A0A3F2Y1W9_DEKBR
   KEGG R02679; MetaNetX MNXR95724

59. alanine glyoxylate aminotransferase, EC 2.6.1.44
   glyoxylate + L-alanine => L-glycine + pyruvate  (cytoplasm)
   Genes: A0A3F2Y1U9_DEKBR
   KEGG R00369; MetaNetX MNXR95618

60. glycine hydroxymethyltransferase, EC 2.1.2.1
   L-serine + THF <=> 5,10-methylenetetrahydrofolate + H2O + L-glycine  (cytoplasm)
   Genes: Dekkera_bruxellensis@Seq_3088 or A0A3F2Y108_DEKBR
   KEGG R00945; MetaNetX MNXR100142

61. phosphoribosylglycinamidine synthetase, EC 6.3.3.1, 6.3.4.13
   5-phosphoribosylamine + ATP + L-glycine => 5-phospho-ribosyl-glycineamide + ADP + H+ + phosphate  (cytoplasm)
   Genes: A0A3F2Y3X8_DEKBR
   KEGG R04144; MetaNetX MNXR103139

62. glycinamide ribotide transformylase, EC 2.1.2.2
   10-formyl-THF + 5-phospho-ribosyl-glycineamide => 5'-phosphoribosyl-N-formylglycineamide + H+ + THF  (cytoplasm)
   Genes: A0A3F2Y3V4_DEKBR
   KEGG R04325; MetaNetX MNXR99623

63. 5'-phosphoribosylformyl glycinamidine synthetase, EC 6.3.5.3
   5'-phosphoribosyl-N-formylglycineamide + ATP + H2O + L-glutamine => 5'-phosphoribosyl-N-formylglycineamidine + ADP + H+ + L-glutamate + phosphate  (cytoplasm)
   Genes: A0A3F2XZD5_DEKBR
   KEGG R04463; MetaNetX MNXR108904

64. phopshoribosylaminoimidazole synthetase, EC 6.3.3.1, 6.3.4.13
   5'-phosphoribosyl-N-formylglycineamidine + ATP => 5'-phosphoribosyl-5-aminoimidazole + ADP + 2 H+ + phosphate  (cytoplasm)
   Genes: A0A3F2Y3X8_DEKBR
   KEGG R04208; MetaNetX MNXR108734

65. phosphoribosylaminoimidazole-carboxylase, EC 4.1.1.21
   5'-phosphoribosyl-5-aminoimidazole + ATP + CO2 + H2O => ADP + H+ + phosphate + phosphoribosyl-carboxy-aminoimidazole  (cytoplasm)
   Genes: A0A3F2Y144_DEKBR
   KEGG R04209; MetaNetX MNXR108735

66. phosphoribosyl amino imidazolesuccinocarbozamide synthetase, EC 6.3.2.6
   ATP + L-aspartate + phosphoribosyl-carboxy-aminoimidazole => 5'-phosphoribosyl-4-(N-succinocarboxamide)-5-aminoimidazole + ADP + H+ + phosphate  (cytoplasm)
   Genes: A0A3F2Y851_DEKBR
   KEGG R04591; MetaNetX MNXR108987

67. adenylosuccinate lyase (AICAR), EC 4.3.2.2
   5'-phosphoribosyl-4-(N-succinocarboxamide)-5-aminoimidazole => AICAR + fumarate  (cytoplasm)
   Genes: Dekkera_bruxellensis@Seq_4651
   KEGG R04559; MetaNetX MNXR108966

68. phosphoribosylaminoimidazolecarboxamide formyltransferase, EC 2.1.2.3, 3.5.4.10
   10-formyl-THF + AICAR <=> phosphoribosyl-formamido-carboxamide + THF  (cytoplasm)
   Genes: A0A3F2Y947_DEKBR
   KEGG R04560; MetaNetX MNXR95639

69. inosine monophosphate cyclohydrolase, EC 2.1.2.3, 3.5.4.10
   phosphoribosyl-formamido-carboxamide <=> H2O + IMP  (cytoplasm)
   Genes: A0A3F2Y947_DEKBR
   KEGG R01127; MetaNetX MNXR100783

70. IMP dehydrogenase, EC 1.1.1.205
   H2O + IMP + NAD => H+ + NADH + xanthosine-5-phosphate  (cytoplasm)
   Genes: A0A3F2Y5I7_DEKBR
   KEGG R01130; MetaNetX MNXR100830

71. adenylosuccinate lyase, EC 4.3.2.2
   adenylo-succinate <=> AMP + fumarate  (cytoplasm)
   Genes: Dekkera_bruxellensis@Seq_4651
   KEGG R01083; MetaNetX MNXR95493

72. argininosuccinate lyase, EC 4.3.2.1
   (N(omega)-L-arginino)succinic acid <=> fumarate + L-arginine  (cytoplasm)
   Genes: ARG4
   KEGG R01086; MetaNetX MNXR95948

73. fumarase, cytoplasmic, EC 4.2.1.2
   fumarate + H2O <=> (S)-malate  (cytoplasm)
   Genes: A0A3F2XWP0_DEKBR
   KEGG R01082; MetaNetX MNXR99705

74. saccharopine dehydrogenase (NADP, L-glutamate forming), EC 1.5.1.10
   H+ + L-allysine + L-glutamate + NADPH => H2O + L-saccharopine + NADP(+)  (cytoplasm)
   Genes: A0A3F2Y287_DEKBR
   KEGG R02315; MetaNetX MNXR104236

75. saccharopine dehydrogenase (NAD, L-lysine forming), EC 1.5.1.7
   H2O + L-saccharopine + NAD => 2-oxoglutarate + H+ + L-lysine + NADH  (cytoplasm)
   Genes: A0A3F2Y6B9_DEKBR
   KEGG R00715; MetaNetX MNXR104237

76. ornithine transaminase, EC 2.6.1.13
   2-oxoglutarate + ornithine => L-glutamate + L-glutamic 5-semialdehyde  (cytoplasm)
   Genes: CAR2
   MetaNetX MNXR102220

77. valine transaminase, EC 2.6.1.42
   2-oxoglutarate + L-valine <=> 3-methyl-2-oxobutanoate + L-glutamate  (cytoplasm)
   Genes: A0A3F2Y400_DEKBR
   KEGG R01214; MetaNetX MNXR96230

78. 3-methyl-2-oxobutanoate decarboxylase, EC 4.1.1.-, 4.1.1.1, 4.1.1.43, 4.1.1.74
   3-methyl-2-oxobutanoate + H+ => CO2 + isobutyraldehyde  (cytoplasm)
   Genes: A0A3F2Y4V8_DEKBR
   MetaNetX MNXR94922

79. aldehyde dehydrogenase (isobutyl alcohol, NAD), EC 1.1.1.-, 1.1.1.1, 1.1.1.284
   H+ + isobutyraldehyde + NADH => isobutanol + NAD  (cytoplasm)
   Genes: A0A3F2XYU1_DEKBR or A0A3F2XYX7_DEKBR or A0A3F2Y544_DEKBR or A0A3F2Y1W9_DEKBR
   MetaNetX MNXR95718

80. aldehyde dehydrogenase (isobutyl alcohol, NADP), EC 1.1.1.2
   H+ + isobutyraldehyde + NADPH => isobutanol + NADP(+)  (cytoplasm)
   Genes: A0A3F2Y6Q3_DEKBR or A0A3F2Y2F0_DEKBR
   MetaNetX MNXR95719

81. tryptophan transaminase, EC 2.6.1.39, 2.6.1.57
   2-oxoglutarate + L-tryptophan => indole-3-pyruvate + L-glutamate  (cytoplasm)
   Genes: Dekkera_bruxellensis@Seq_4663
   KEGG R00684; MetaNetX MNXR104947

82. pyruvate decarboxylase, EC 4.1.1.-, 4.1.1.1, 4.1.1.43, 4.1.1.74
   H+ + pyruvate => acetaldehyde + CO2  (cytoplasm)
   Genes: A0A3F2Y4V8_DEKBR
   KEGG R00224; MetaNetX MNXR103379

83. acetaldehyde condensation, EC 4.1.1.-, 4.1.1.1, 4.1.1.43, 4.1.1.74
   2 acetaldehyde => (R)-acetoin  (cytoplasm)
   Genes: A0A3F2Y4V8_DEKBR
   MetaNetX MNXR95211

84. pyruvate decarboxylase (acetoin-forming), EC 4.1.1.-, 4.1.1.1, 4.1.1.43, 4.1.1.74
   acetaldehyde + H+ + pyruvate => (R)-acetoin + CO2  (cytoplasm)
   Genes: A0A3F2Y4V8_DEKBR
   MetaNetX MNXR103380

85. alcohol dehydrogenase, (acetaldehyde to ethanol), EC 1.1.1.1
   acetaldehyde + H+ + NADH => ethanol + NAD  (cytoplasm)
   Genes: A0A3F2XYU1_DEKBR or A0A3F2Y544_DEKBR or A0A3F2Y1W9_DEKBR
   KEGG R00754; MetaNetX MNXR95725

86. alcohol dehydrogenase (ethanol to acetaldehyde), EC 1.1.1.1
   ethanol + NAD => acetaldehyde + H+ + NADH  (cytoplasm)
   Genes: A0A3F2XYU1_DEKBR or A0A3F2Y544_DEKBR or A0A3F2Y1W9_DEKBR
   KEGG R00754; MetaNetX MNXR95725

87. acetaldehyde dehydrogenase, EC 1.2.1.3
   acetaldehyde + H2O + NAD => acetate + H+ + NADH  (cytoplasm)
   Genes: A0A3F2Y8B2_DEKBR or Dekkera_bruxellensis@Seq_1901 or A0A3F2Y088_DEKBR or Dekkera_bruxellensis@Seq_3524 or A0A3F2Y1N1_DEKBR or Dekkera_bruxellensis@Seq_5334 or A0A3F2Y0B8_DEKBR
   KEGG R00711; MetaNetX MNXR95750

88. tyrosine transaminase, EC 2.6.1.57, 2.6.1.7
   3-(4-hydroxyphenyl)pyruvate + L-alanine <=> L-tyrosine + pyruvate  (cytoplasm)
   Genes: A0A3F2YA20_DEKBR
   KEGG R00734; MetaNetX MNXR105000

89. histidinol-phosphatase, EC 3.1.3.15
   H2O + L-histidinol phosphate => L-histidinol + phosphate  (cytoplasm)
   Genes: A0A3F2Y7K4_DEKBR
   KEGG R03013; MetaNetX MNXR100642

90. histidinol dehydrogenase, EC 1.1.1.23, 3.5.4.19, 3.6.1.31
   H2O + L-histidinol + 2 NAD => 3 H+ + L-histidine + 2 NADH  (cytoplasm)
   Genes: A0A3F2Y1R4_DEKBR
   KEGG R01158; MetaNetX MNXR100587

91. phosphoenolpyruvate carboxykinase, EC 4.1.1.49
   ATP + oxaloacetate => ADP + CO2 + phosphoenolpyruvate  (cytoplasm)
   Genes: A0A3F2Y9C1_DEKBR
   KEGG R00341; MetaNetX MNXR103099

92. 3-phosphoshikimate 1-carboxyvinyltransferase, EC 1.1.1.25, 2.5.1.19, 2.7.1.71, 4.2.1.10, 4.2.3.4
   3-phosphoshikimic acid + phosphoenolpyruvate => 5-O-(1-carboxyvinyl)-3-phosphoshikimic acid + phosphate  (cytoplasm)
   Genes: A0A3F2Y6Q2_DEKBR
   KEGG R03460; MetaNetX MNXR103226

93. chorismate synthase, EC 4.2.3.5
   5-O-(1-carboxyvinyl)-3-phosphoshikimic acid => chorismate + phosphate  (cytoplasm)
   Genes: A0A3F2Y3K8_DEKBR
   KEGG R01714; MetaNetX MNXR96709

94. anthranilate synthase, EC 4.1.3.27
   chorismate + L-glutamine => anthranilate + H+ + L-glutamate + pyruvate  (cytoplasm)
   Genes: A0A3F2Y683_DEKBR and Dekkera_bruxellensis@Seq_3300
   KEGG R00986; MetaNetX MNXR95843

95. chorismate mutase, EC 5.4.99.5
   chorismate => prephenate  (cytoplasm)
   Genes: A0A3F2Y2D7_DEKBR
   KEGG R01715; MetaNetX MNXR96708

96. prephenate dehydratase, EC 4.2.1.51
   H+ + prephenate => CO2 + H2O + keto-phenylpyruvate  (cytoplasm)
   Genes: A0A3F2XZR5_DEKBR
   KEGG R01373; MetaNetX MNXR103123

97. enolase, EC 4.2.1.11
   2-phospho-D-glyceric acid <=> H2O + phosphoenolpyruvate  (cytoplasm)
   Genes: A0A3F2XYX3_DEKBR
   KEGG R00658; MetaNetX MNXR97932

98. pyruvate kinase, EC 2.7.1.40
   ADP + H+ + phosphoenolpyruvate => ATP + pyruvate  (cytoplasm)
   Genes: Dekkera_bruxellensis@Seq_5579
   KEGG R00200; MetaNetX MNXR103371

99. L-aminoadipate-semialdehyde dehydrogenase (NADPH), EC 1.2.1.31, 1.2.1.95, 2.7.8.7
   ATP + H+ + L-2-aminoadipate + NADPH => AMP + diphosphate + L-allysine + NADP(+)  (cytoplasm)
   Genes: A0A3F2XX74_DEKBR and Dekkera_bruxellensis@Seq_4316
   MetaNetX MNXR95156

100. shikimate kinase, EC 1.1.1.25, 2.5.1.19, 2.7.1.71, 4.2.1.10, 4.2.3.4
   ATP + shikimate => 3-phosphoshikimic acid + ADP + H+  (cytoplasm)
   Genes: A0A3F2Y6Q2_DEKBR
   KEGG R02412; MetaNetX MNXR104379

101. transaldolase, EC 2.2.1.2
   glyceraldehyde 3-phosphate + sedoheptulose 7-phosphate <=> D-erythrose 4-phosphate + D-fructose 6-phosphate  (cytoplasm)
   Genes: A0A3F2XWF2_DEKBR
   MetaNetX MNXR124173

102. transketolase 2, EC 2.2.1.1
   D-erythrose 4-phosphate + D-xylulose 5-phosphate <=> D-fructose 6-phosphate + glyceraldehyde 3-phosphate  (cytoplasm)
   Genes: A0A3F2Y710_DEKBR
   MetaNetX MNXR124172

103. glucose-6-phosphate isomerase, EC 5.3.1.9
   D-glucose 6-phosphate <=> D-fructose 6-phosphate  (cytoplasm)
   Genes: A0A3F2Y746_DEKBR
   KEGG R00771; MetaNetX MNXR106678

104. mannose-6-phosphate isomerase, EC 5.3.1.8
   D-mannose 6-phosphate <=> D-fructose 6-phosphate  (cytoplasm)
   Genes: A0A3F2Y9P9_DEKBR
   KEGG R00772; MetaNetX MNXR106679

105. phosphofructokinase, EC 2.7.1.11
   ATP + D-fructose 6-phosphate => ADP + D-fructose 1,6-bisphosphate + H+  (cytoplasm)
   Genes: A0A3F2Y005_DEKBR or A0A3F2XXQ1_DEKBR
   KEGG R00756; MetaNetX MNXR106666

106. fructose-bisphosphatase, EC 3.1.3.11
   D-fructose 1,6-bisphosphate + H2O => D-fructose 6-phosphate + phosphate  (cytoplasm)
   Genes: A0A3F2Y290_DEKBR
   KEGG R00762; MetaNetX MNXR106670

107. glyceraldehyde-3-phosphate dehydrogenase, EC 1.2.1.12
   glyceraldehyde 3-phosphate + NAD + phosphate <=> 1,3-bisphospho-D-glycerate + H+ + NADH  (cytoplasm)
   Genes: A0A3F2Y7B1_DEKBR or A0A3F2Y7B1_DEKBR
   MetaNetX MNXR100040

108. diphosphoglyceromutase, EC 5.4.2.11
   1,3-bisphospho-D-glycerate <=> 2,3-bisphospho-D-glyceric acid + H+  (cytoplasm)
   Genes: A0A3F2Y365_DEKBR
   KEGG R01662; MetaNetX MNXR107112

109. phosphoglycerate kinase, EC 2.7.2.3
   1,3-bisphospho-D-glycerate + ADP <=> 3-phosphonato-D-glycerate(3-) + ATP  (cytoplasm)
   Genes: A0A3F2Y7R7_DEKBR
   KEGG R01512; MetaNetX MNXR102538

110. phosphoglycerate mutase, EC 5.4.2.11
   3-phosphonato-D-glycerate(3-) <=> 2-phospho-D-glyceric acid  (cytoplasm)
   Genes: A0A3F2Y364_DEKBR or A0A3F2Y365_DEKBR
   KEGG R01518; MetaNetX MNXR102547

111. transketolase 1, EC 2.2.1.1
   D-xylulose 5-phosphate + ribose-5-phosphate <=> glyceraldehyde 3-phosphate + sedoheptulose 7-phosphate  (cytoplasm)
   Genes: A0A3F2Y710_DEKBR
   MetaNetX MNXR104868

112. triose-phosphate isomerase, EC 5.3.1.1
   dihydroxyacetone phosphate <=> glyceraldehyde 3-phosphate  (cytoplasm)
   Genes: TPI1
   MetaNetX MNXR104918

113. phosphofructokinase (s7p), EC 2.7.1.11
   ATP + sedoheptulose 7-phosphate => ADP + H+ + sedoheptulose 1,7-bisphosphate  (cytoplasm)
   Genes: A0A3F2Y005_DEKBR or A0A3F2XXQ1_DEKBR
   KEGG R01843; MetaNetX MNXR102510

114. sedoheptulose bisphosphatase, EC 3.1.3.37
   sedoheptulose 1,7-bisphosphate => phosphate + sedoheptulose 7-phosphate  (cytoplasm)
   Genes: A0A3F2Y5J8_DEKBR
   KEGG R01845; MetaNetX MNXR104279

115. guanine phosphoribosyltransferase, EC 2.4.2.8
   guanine + PRPP => diphosphate + GMP  (cytoplasm)
   Genes: A0A3F2Y6W9_DEKBR
   KEGG R01229; MetaNetX MNXR100409

116. hypoxanthine phosphoribosyltransferase (Hypoxanthine), EC 2.4.2.8
   hypoxanthine + PRPP => diphosphate + IMP  (cytoplasm)
   Genes: A0A3F2Y6W9_DEKBR
   KEGG R01132; MetaNetX MNXR100752

117. phosphoribosylpyrophosphate amidotransferase, EC 2.4.2.14
   H2O + L-glutamine + PRPP => 5-phosphoribosylamine + diphosphate + L-glutamate  (cytoplasm)
   Genes: A0A3F2Y857_DEKBR
   KEGG R01072; MetaNetX MNXR100287

118. ribulose 5-phosphate 3-epimerase, EC 5.1.3.1
   D-ribulose 5-phosphate <=> D-xylulose 5-phosphate  (cytoplasm)
   Genes: A0A3F2XYT3_DEKBR
   KEGG R01529; MetaNetX MNXR104083

119. isopentenyl-diphosphate D-isomerase, EC 5.3.3.2
   isopentenyl diphosphate <=> prenyl diphosphate(3-)  (cytoplasm)
   Genes: A0A3F2XY94_DEKBR
   KEGG R01123; MetaNetX MNXR100796

120. mevalonate kinase (ctp), EC 2.7.1.36
   (R)-mevalonate + CTP => (R)-5-phosphomevalonic acid + CDP + H+  (cytoplasm)
   Genes: A0A3F2Y625_DEKBR
   MetaNetX MNXR101496

121. nucleoside diphosphate kinase, EC 2.7.4.6
   ATP + CDP => ADP + CTP  (cytoplasm)
   Genes: A0A3F2Y6K5_DEKBR
   KEGG R00570; MetaNetX MNXR101936

122. mevalonate kinase (gtp), EC 2.7.1.36
   (R)-mevalonate + GTP => (R)-5-phosphomevalonic acid + GDP + H+  (cytoplasm)
   Genes: A0A3F2Y625_DEKBR
   MetaNetX MNXR101497

123. mevalonate kinase (UTP), EC 2.7.1.36
   (R)-mevalonate + UTP => (R)-5-phosphomevalonic acid + H+ + UDP  (cytoplasm)
   Genes: A0A3F2Y625_DEKBR
   MetaNetX MNXR101498

124. acetyl-CoA carboxylase, reaction, EC 6.3.4.14
   acetyl-CoA + ATP + bicarbonate => ADP + H+ + malonyl-CoA + phosphate  (cytoplasm)
   Genes: A0A3F2Y9Z9_DEKBR and A0A3F2Y206_DEKBR
   KEGG R00742; MetaNetX MNXR95219

125. malate synthase, EC 2.3.3.9
   acetyl-CoA + glyoxylate + H2O => (S)-malate + CoA + H+  (cytoplasm)
   Genes: A0A3F2Y4H1_DEKBR
   KEGG R00472; MetaNetX MNXR101347

126. 2-deoxy-D-arabino-heptulosonate 7-phosphate synthetase, EC 2.5.1.54
   D-erythrose 4-phosphate + H2O + phosphoenolpyruvate => 7-phospho-2-dehydro-3-deoxy-D-arabino-heptonic acid + phosphate  (mitochondrion)
   Genes: Dekkera_bruxellensis@Seq_293 or Dekkera_bruxellensis@Seq_556
   KEGG R01826; MetaNetX MNXR97218

127. 2-hexaprenyl-6-methoxyphenol monooxygenase, EC 1.14.13.-, 2.1.1.114, 2.1.1.201, 2.1.1.64, 2.7.-.-
   2-hexaprenyl-6-methoxyphenol + oxygen => 2-hexaprenyl-6-methoxy-1,4-benzoquinone + H2O  (mitochondrion)
   Genes: (A0A3F2Y9B6_DEKBR and A0A3F2XZL0_DEKBR and A0A3F2XXW5_DEKBR and A0A3F2Y877_DEKBR and A0A3F2Y8J1_DEKBR and A0A3F2Y7T9_DEKBR and A0A3F2XXN5_DEKBR) or (A0A3F2Y9B6_DEKBR and A0A3F2XZL0_DEKBR and A0A3F2XXW5_DEKBR and A0A3F2Y877_DEKBR and A0A3F2Y8J1_DEKBR and A0A3F2Y7T9_DEKBR and A0A3F2XXN5_DEKBR)
   KEGG R04982; MetaNetX MNXR109268

128. 2-hexaprenyl-6-methoxy-1,4-benzoquinone methyltransferase, EC 1.14.13.-, 2.1.1.114, 2.1.1.201, 2.1.1.64, 2.7.-.-
   2-hexaprenyl-6-methoxy-1,4-benzoquinone + S-adenosyl-L-methionine => 2-hexaprenyl-6-methoxy-3-methyl-1,4-benzoquinone + H+ + S-adenosyl-L-homocysteine  (mitochondrion)
   Genes: (A0A3F2Y9B6_DEKBR and A0A3F2XZL0_DEKBR and A0A3F2XXW5_DEKBR and A0A3F2Y877_DEKBR and A0A3F2Y8J1_DEKBR and A0A3F2Y7T9_DEKBR and A0A3F2XXN5_DEKBR) or (A0A3F2Y9B6_DEKBR and A0A3F2XZL0_DEKBR and A0A3F2XXW5_DEKBR and A0A3F2Y877_DEKBR and A0A3F2Y8J1_DEKBR and A0A3F2Y7T9_DEKBR and A0A3F2XXN5_DEKBR)
   KEGG R04983; MetaNetX MNXR109269

129. quinone oxidoreductase, EC 1.14.13.-, 2.1.1.114, 2.1.1.201, 2.1.1.64, 2.7.-.-
   2-hexaprenyl-6-methoxy-3-methyl-1,4-benzoquinone + H+ + NADH + oxygen => 2-hexaprenyl-5-hydroxy-6-methoxy-3-methyl-1,4-benzoquinone + H2O + NAD  (mitochondrion)
   Genes: (A0A3F2Y9B6_DEKBR and A0A3F2XZL0_DEKBR and A0A3F2XXW5_DEKBR and A0A3F2Y877_DEKBR and A0A3F2Y8J1_DEKBR and A0A3F2Y7T9_DEKBR and A0A3F2XXN5_DEKBR) or (A0A3F2Y9B6_DEKBR and A0A3F2XZL0_DEKBR and A0A3F2XXW5_DEKBR and A0A3F2Y877_DEKBR and A0A3F2Y8J1_DEKBR and A0A3F2Y7T9_DEKBR and A0A3F2XXN5_DEKBR)

130. hexaprenyldihydroxybenzoate methyltransferase, EC 1.14.13.-, 2.1.1.114, 2.1.1.201, 2.1.1.64, 2.7.-.-
   2-hexaprenyl-5-hydroxy-6-methoxy-3-methyl-1,4-benzoquinone + H+ + S-adenosyl-L-methionine => S-adenosyl-L-homocysteine + ubiquinol-6  (mitochondrion)
   Genes: (A0A3F2Y9B6_DEKBR and A0A3F2XZL0_DEKBR and A0A3F2XXW5_DEKBR and A0A3F2Y877_DEKBR and A0A3F2Y8J1_DEKBR and A0A3F2Y7T9_DEKBR and A0A3F2XXN5_DEKBR) or (A0A3F2Y9B6_DEKBR and A0A3F2XZL0_DEKBR and A0A3F2XXW5_DEKBR and A0A3F2Y877_DEKBR and A0A3F2Y8J1_DEKBR and A0A3F2Y7T9_DEKBR and A0A3F2XXN5_DEKBR)

131. 2-oxo-4-methyl-3-carboxypentanoate decarboxylation, EC 2.6.1.42
   (2S)-2-isopropyl-3-oxosuccinate + H+ => 4-methyl-2-oxopentanoate + CO2  (mitochondrion)
   Genes: A0A3F2Y400_DEKBR
   KEGG R01652; MetaNetX MNXR102180

132. leucine transaminase, EC 2.6.1.42
   2-oxoglutarate + L-leucine <=> 4-methyl-2-oxopentanoate + L-glutamate  (mitochondrion)
   Genes: A0A3F2Y400_DEKBR
   KEGG R01090; MetaNetX MNXR96229

133. acteylornithine transaminase, EC 2.6.1.11
   2-acetamido-5-oxopentanoate + L-glutamate => 2-oxoglutarate + N(2)-acetyl-L-ornithine  (mitochondrion)
   Genes: A0A3F2Y696_DEKBR
   KEGG R02283; MetaNetX MNXR95388

Subsystem: Biosynthesis of secondary metabolites